# Solute transport > carrier-mediated transport > APC superfamily > SulP family > molybdate transporter (MOT)

Organism: Miscanthus sinensis
Source: MapMan bin assignment (PLAZA 5.0)

Genes assigned to this bin (5):
Misin01G168300 Misin01G168500 Misin01G169300 Misin05G236500 Misin06G206900

Identifier: 24.2.3.1.2
Parent bin: Solute transport > carrier-mediated transport > APC superfamily > SulP family
